Path2Models BMID000000141467: Styrene degradation
Organism: Takifugu rubripes
4 reactions and 4 genes.
The model assigns no subsystems; reactions are grouped by the KEGG pathway of their KEGG reaction, so a group may be only a fragment of its pathway. Arrows are two-way because the pipeline did not curate directions.

reaction | equation | compartment | EC | gene rule | PMID
4-Maleylacetoacetate cis-trans-isomerase | 4-maleylacetoacetate <-> 4-fumarylacetoacetate(2-) | intracellular | 5.2.1.2 | gstz1 | -
4-fumarylacetoacetate fumarylhydrolase | H2O + 4-fumarylacetoacetate(2-) <-> H(+) + acetoacetate + fumarate(2-) | intracellular | 3.7.1.2 | fah | -
Homogentisate:oxygen 1,2-oxidoreductase (decyclizing) | H(+) + 4-maleylacetoacetate <-> homogentisate + dioxygen | intracellular | 1.13.11.5 | hgd | -
Phenylacetaldehyde:NAD+ oxidoreductase | H2O + phenylacetaldehyde + NAD(+) <-> 2 H(+) + NADH(2-) + phenylacetate | intracellular | 1.2.1.39, 1.2.1.5 | raldh3 | -